Pathway: Peroxisome - Fusarium venenatum
KEGG pathway fvn04146
Organism: Fusarium venenatum (Eukaryotes > Fungi > Ascomycetes > Sordariomycetes)
Projected from a reference pathway through KEGG orthologs, so not all of it need apply to this organism.
Class: Cellular Processes > Transport and catabolism

Peroxisomes are essential organelles that play a key role in redox signalling and lipid homeostasis. They contribute to many crucial metabolic processes such as fatty acid oxidation, biosynthesis of ether lipids and free radical detoxification. The biogenesis of peroxisomes starts with the early peroxins PEX3, PEX16 and PEX19 and proceeds via several steps. The import of membrane proteins into peroxisomes needs PEX19 for recognition, targeting and insertion via docking at PEX3. Matrix proteins in the cytosol are recognized by peroxisomal targeting signals (PTS) and transported to the docking complex at the peroxisomal membrane. Peroxisomes' deficiencies lead to severe and often fatal inherited peroxisomal disorders (PD). PDs are usually classified in two groups. The first group is disorders of peroxisome biogenesis which include Zellweger syndrome, and the second group is single peroxisomal enzyme deficiencies.

Interactions and regulation (reference wiring, genes placed by orthology):
- FVRRES_11881 [PEX1] is linked to FVRRES_08584 [PEX6] (relation type not given).
- FVRRES_09184 [PEX7] is linked to FVRRES_01451 [PEX5] (relation type not given).
- FVRRES_01451 [PEX5] is linked to FVRRES_13517 [PEX14] (relation type not given).
- FVRRES_00853 [PEX13] is linked to FVRRES_13517 [PEX14] (relation type not given).

Genes:
- FVRRES_05685: uncharacterized protein [K13335]
- FVRRES_11693: uncharacterized protein [K13336]
- FVRRES_03339: uncharacterized protein [K13337]
- FVRRES_11881: uncharacterized protein [K13338; EC 3.6.4.-]
- FVRRES_08584: uncharacterized protein [K13339; EC 3.6.4.-]
- FVRRES_09184: uncharacterized protein [K13341]
- FVRRES_01451: uncharacterized protein [K13342]
- FVRRES_13517: uncharacterized protein [K13343]
- FVRRES_00853: uncharacterized protein [K13344]
- FVRRES_12946: uncharacterized protein [K13345]
- FVRRES_11852: uncharacterized protein [K13346; EC 2.3.2.27]
- FVRRES_00926: uncharacterized protein [K06664; EC 2.3.2.27, 2.3.2.36]
- FVRRES_00800: uncharacterized protein [K13350]
- FVRRES_00452: uncharacterized protein [K13354]
- FVRRES_08844: uncharacterized protein [K13354]
- FVRRES_08865: uncharacterized protein [K13354]
- FVRRES_11967: uncharacterized protein [K01796; EC 5.1.99.4]
- FVRRES_02690: uncharacterized protein [K00232; EC 1.3.3.6]
- FVRRES_10224: uncharacterized protein [K08764; EC 2.3.1.176]
- FVRRES_04862: uncharacterized protein [K07513; EC 2.3.1.16]
- FVRRES_07321: uncharacterized protein [K07513; EC 2.3.1.16]
- FVRRES_13234: uncharacterized protein [K07513; EC 2.3.1.16]
- FVRRES_00571: uncharacterized protein [K13237; EC 1.3.1.124]
- FVRRES_03388: uncharacterized protein [K12663; EC 5.3.3.21]
- FVRRES_01844: uncharacterized protein [K15628; EC 7.6.2.4]
- FVRRES_09595: uncharacterized protein [K15628; EC 7.6.2.4]
- FVRRES_01731: uncharacterized protein [K01897; EC 6.2.1.3]
- FVRRES_05160: uncharacterized protein [K01897; EC 6.2.1.3]
- FVRRES_06309: uncharacterized protein [K01897; EC 6.2.1.3]
- FVRRES_08535: uncharacterized protein [K13239; EC 5.3.3.8]
- FVRRES_11133: uncharacterized protein [K13239; EC 5.3.3.8]
- FVRRES_08563: uncharacterized protein [K03426; EC 3.6.1.22]
- FVRRES_01053: uncharacterized protein [K00624; EC 2.3.1.7]
- FVRRES_02278: uncharacterized protein [K00624; EC 2.3.1.7]
- FVRRES_09493: uncharacterized protein [K00869; EC 2.7.1.36]
- FVRRES_10268: uncharacterized protein [K00830; EC 2.6.1.44, 2.6.1.45, 2.6.1.51]
- FVRRES_02071: uncharacterized protein [K00273; EC 1.4.3.3]
- FVRRES_04689: uncharacterized protein [K00273; EC 1.4.3.3]
- FVRRES_07817: uncharacterized protein [K00273; EC 1.4.3.3]
- FVRRES_13063: uncharacterized protein [K00273; EC 1.4.3.3]
- FVRRES_03800: uncharacterized protein [K00031; EC 1.1.1.42]
- FVRRES_05027: uncharacterized protein [K00306; EC 1.5.3.1, 1.5.3.7]
- FVRRES_05780: uncharacterized protein [K00306; EC 1.5.3.1, 1.5.3.7]
- FVRRES_05985: uncharacterized protein [K00306; EC 1.5.3.1, 1.5.3.7]
- FVRRES_06077: uncharacterized protein [K00306; EC 1.5.3.1, 1.5.3.7]
- FVRRES_06109: uncharacterized protein [K00306; EC 1.5.3.1, 1.5.3.7]
- FVRRES_06866: uncharacterized protein [K00306; EC 1.5.3.1, 1.5.3.7]
- FVRRES_08515: uncharacterized protein [K00306; EC 1.5.3.1, 1.5.3.7]
- FVRRES_11208: uncharacterized protein [K00306; EC 1.5.3.1, 1.5.3.7]
- FVRRES_12727: uncharacterized protein [K00306; EC 1.5.3.1, 1.5.3.7]
- FVRRES_00818: uncharacterized protein [K01640; EC 4.1.3.4]
- FVRRES_02606: uncharacterized protein [K03781; EC 1.11.1.6]
- FVRRES_09239: uncharacterized protein [K03781; EC 1.11.1.6]
- FVRRES_11242: uncharacterized protein [K03781; EC 1.11.1.6]
- FVRRES_11291: uncharacterized protein [K03781; EC 1.11.1.6]
- FVRRES_11466: uncharacterized protein [K03781; EC 1.11.1.6]
- FVRRES_00506: uncharacterized protein [K11187; EC 1.11.1.24]
- FVRRES_05364: uncharacterized protein [K04565; EC 1.15.1.1]
- FVRRES_02431: uncharacterized protein [K04564; EC 1.15.1.1]
- FVRRES_07564: uncharacterized protein [K04564; EC 1.15.1.1]
- FVRRES_11840: uncharacterized protein [K04564; EC 1.15.1.1]
- FVRRES_01884: uncharacterized protein [K00106; EC 1.17.1.4, 1.17.3.2]
